Amino acid metabolism > biosynthesis > pyruvate family > pyruvate-derived amino acids > leucine > isopropylmalate isomerase heterodimer
Durio zibethinus, MapMan bin assignment (PLAZA 5.0)

Identifier: 4.1.3.2.5.2
Parent bin: Amino acid metabolism > biosynthesis > pyruvate family > pyruvate-derived amino acids > leucine
Child terms with annotated genes: Amino acid metabolism > biosynthesis > pyruvate family > pyruvate-derived amino acids > leucine > isopropylmalate isomerase heterodimer > large subunit (2); Amino acid metabolism > biosynthesis > pyruvate family > pyruvate-derived amino acids > leucine > isopropylmalate isomerase heterodimer > small subunit (1)

Amino acid metabolism > biosynthesis > pyruvate family > pyruvate-derived amino acids > leucine > isopropylmalate isomerase heterodimer > large subunit (2):
Duzib151G0757, Duzib151G1146

Amino acid metabolism > biosynthesis > pyruvate family > pyruvate-derived amino acids > leucine > isopropylmalate isomerase heterodimer > small subunit (1):
- Duzib052G0353
